Organism: Halobacteroides halobius DSM 5150. Proteins placed by automatic annotation (unreviewed entries).

Sub-pathway: (S)-lactate from pyruvate
Step 1 of 1: L-lactate dehydrogenase (EC 1.1.1.27). Genes: Halha_0300 (L0K5P2), ldh (Halha_0371, L0K5U1)
  (S)-lactate + NAD(+) = pyruvate + NADH + H(+) [RHEA:23444]

Pathway: pyruvate fermentation to lactate (fermentation) in Halobacteroides halobius DSM 5150.
